Organism: Fusarium pseudoanthophilum. Proteins placed by automatic annotation (unreviewed entries).

Other members. Genes: FPANT_8626 (A0A8H5L1T5)

Pathway: N(7)-methylguanine-tRNA biosynthesis (trna modification) in Fusarium pseudoanthophilum.
